Variovorax paradoxus JBCE486
============================

Carbohydrate-active enzymes of this genome, by CAZy family (locus or protein name [GenBank protein]).
Taxonomy ID: 34073
Lineage: cellular organisms; Bacteria; Pseudomonadati; Pseudomonadota; Betaproteobacteria; Burkholderiales; Comamonadaceae; Variovorax
Glycoside Hydrolases (GH) in 38 proteins; GlycosylTransferases (GT) in 46 proteins; Carbohydrate Esterases (CE) in 4 proteins; Carbohydrate-Binding Modules (CBM) in 11 proteins

GH3 (4): NWF24_11745 [UVH60052.1]; NWF24_32120 [UVH61295.1]; NWF24_07775 [UVH59300.1]; NWF24_23815 (NagZ) [UVH55850.1]
GH8 (1): NWF24_13400 (BcsZ) [UVH60359.1]
GH13 (4): NWF24_07750 [UVH61136.1]; NWF24_29375 [UVH56904.1]; NWF24_19175 (TreS) [UVH54963.1]; NWF24_19180 [UVH54964.1]
GH15 (3): NWF24_07765 [UVH59298.1]; NWF24_06100 [UVH58976.1]; NWF24_26635 [UVH56392.1]
GH16 (1): NWF24_15920 (fragment) [UVH60845.1]
GH23 (5): NWF24_09865 [UVH59695.1]; NWF24_04965 [UVH58762.1]; NWF24_11985 [UVH60097.1]; NWF24_26600 [UVH56385.1]; NWF24_17375 [UVH54622.1]
GH73 (1): NWF24_05815 (FlgJ) [UVH58924.1]
GH77+GH13 (1): NWF24_19155 [UVH54959.1]
GH102 (2): NWF24_28845 [UVH56803.1]; NWF24_33280 [UVH57649.1]
GH103 (1): NWF24_10185 (MltB) [UVH59753.1]
GH144 (1): NWF24_07770 [UVH59299.1]
GH186 (1): NWF24_11045 [UVH59917.1]
GHnc (4): NWF24_15620 [UVH60789.1]; NWF24_30695 [UVH57160.1]; NWF24_19190 [UVH54966.1]; NWF24_14050 (MltG) [UVH60484.1]
GT1 (1): NWF24_33760 [UVH57743.1]
GT2 (14): NWF24_16515 [UVH60958.1]; NWF24_11380 [UVH59982.1]; NWF24_14525 [UVH60578.1]; NWF24_13410 (BcsA) [UVH60361.1]; NWF24_10315 [UVH59776.1]; NWF24_07595 (fragment) [UVH59266.1]; NWF24_26790 (MdoH) [UVH56421.1]; NWF24_31120 [UVH57240.1]; NWF24_27790 [UVH56610.1]; NWF24_25005 [UVH56079.1]; NWF24_27785 [UVH56609.1]; NWF24_27915 [UVH56634.1]; NWF24_28055 (PgaC) [UVH56662.1]; NWF24_18135 [UVH54762.1]
GT2+GT2 (1): NWF24_27795 [UVH56611.1]
GT2+GTnc (1): NWF24_10310 [UVH59775.1]
GT4 (4): NWF24_15635 [UVH60792.1]; NWF24_15615 [UVH60788.1]; NWF24_27815 [UVH56615.1]; NWF24_30690 [UVH57159.1]
GT4+GT4+GT4 (1): NWF24_27825 [UVH56617.1]
GT5 (1): NWF24_29395 (GlgA) [UVH56908.1]
GT19 (1): NWF24_12890 (LpxB) [UVH60260.1]
GT20 (1): NWF24_26640 (OtsA) [UVH56393.1]
GT28 (2): NWF24_00310 [UVH57884.1]; NWF24_27030 (MurG) [UVH56468.1]
GT30 (1): NWF24_22215 [UVH55545.1]
GT35 (1): NWF24_29400 [UVH56909.1]
GT41 (1): NWF24_25290 [UVH56132.1]
GT51 (6): NWF24_32145 [UVH57436.1]; NWF24_24275 (PbpC) [UVH55938.1]; NWF24_32115 [UVH57431.1]; NWF24_25545 [UVH56182.1]; NWF24_26950 (MtgA) [UVH56453.1]; NWF24_32490 (PbpC) [UVH57503.1]
GT84+GH189+GH94 (1): NWF24_24005 [UVH55887.1]
GT104 (1): NWF24_09245 (EarP) [UVH59577.1]
GT119 (2): NWF24_26910 (RodA) [UVH56445.1]; NWF24_27035 (FtsW) [UVH56469.1]
GT121 (1): NWF24_30520 [UVH57126.1]
GT140 (1): NWF24_00420 [UVH57906.1]
GTnc (3): NWF24_00440 [UVH57910.1]; NWF24_20270 [UVH55167.1]; NWF24_23805 [UVH55848.1]
CE4 (2): NWF24_13250 [UVH60330.1]; NWF24_07015 (PuuE) [UVH59154.1]
CE4+GH153 (1): NWF24_28050 (PgaB) [UVH56661.1]
CE11 (1): NWF24_27000 (LpxC) [UVH56462.1]
CBM13 (1): NWF24_29825 [UVH56990.1]
CBM48+GH13 (5): NWF24_29385 (GlgX) [UVH56906.1]; NWF24_19165 (GlgX) [UVH54961.1]; NWF24_19160 (TreZ) [UVH54960.1]; NWF24_19185 (GlgB) [UVH54965.1]; NWF24_29380 (GlgB) [UVH56905.1]
CBM50 (5): NWF24_09355 [UVH59597.1]; NWF24_01325 [UVH58080.1]; NWF24_15555 [UVH60776.1]; NWF24_00640 (LysM) [UVH57948.1]; NWF24_33470 [UVH57687.1]